Organism: Simiduia agarivorans SA1 = DSM 21679. Proteins placed by automatic annotation (unreviewed entries).

Sub-pathway: menaquinol from 1,4-dihydroxy-2-naphthoate
Step 2 of 2: demethylmenaquinone methyltransferase (EC 2.1.1.163); 2-methoxy-6-polyprenyl-1,4-benzoquinol methylase (EC 2.1.1.201). Genes: ubiE (M5M_14650, K4KM03)
  a 2-demethylmenaquinol + S-adenosyl-L-methionine = a menaquinol + S-adenosyl-L-homocysteine + H(+) [RHEA:42640]
  a 2-methoxy-6-(all-trans-polyprenyl)benzene-1,4-diol + S-adenosyl-L-methionine = a 5-methoxy-2-methyl-3-(all-trans-polyprenyl)benzene-1,4-diol + S-adenosyl-L-homocysteine + H(+) [RHEA:28286]

Pathway: menaquinone biosynthesis (quinol/quinone metabolism) in Simiduia agarivorans SA1 = DSM 21679.
